Organism: Neisseria iguanae. Proteins placed by automatic annotation (unreviewed entries).

Sub-pathway: phosphatidylglycerol from CDP-diacylglycerol
Step 2 of 2: phosphatidylglycerophosphatase (EC 3.1.3.27). Genes: C7N83_03460 (A0A2P7U1Z2)
  a 1,2-diacyl-sn-glycero-3-phospho-(1'-sn-glycero-3'-phosphate) + H2O = a 1,2-diacyl-sn-glycero-3-phospho-(1'-sn-glycerol) + phosphate [RHEA:33751]

Pathway: phosphatidylglycerol biosynthesis (phospholipid metabolism) in Neisseria iguanae.
